Trehalose biosynthesis in Salana multivorans

Class: Glycan biosynthesis. Proteins placed by automatic annotation (unreviewed entries).

Member: trehalose-phosphatase (EC 3.1.3.12). Genes: EDD28_0688 (A0A3N2D8K2)
  alpha,alpha-trehalose 6-phosphate + H2O = alpha,alpha-trehalose + phosphate [RHEA:23420]
Other members. Genes: EDD28_1195 (A0A3N2D9Y2)
